A KEGG organism pathway
Organism: Ampullimonas aquatilis (Prokaryotes > Bacteria > Betaproteobacteria > Ampullimonas)
Projected from a reference pathway through KEGG orthologs, so not all of it need apply to this organism.
Only part of this genome's gene assignments is listed here.

Reactions:
* O-Phospho-4-hydroxy-L-threonine => 2-Amino-3-oxo-4-phosphonooxybutyrate. O-Phospho-4-hydroxy-L-threonine + NAD+ <=> 2-Amino-3-oxo-4-phosphonooxybutyrate + NADH + H+ (R05681, EC 1.1.1.262). Catalysed by 4-hydroxythreonine-4-phosphate dehydrogenase: pdxA (ACMYR3_02870).
* 2-Amino-3-oxo-4-phosphonooxybutyrate => 3-Amino-2-oxopropyl phosphate. 2-Amino-3-oxo-4-phosphonooxybutyrate <=> 3-Amino-2-oxopropyl phosphate + CO2 (R07406, EC 1.1.1.262). Catalysed by 4-hydroxythreonine-4-phosphate dehydrogenase: pdxA.

This pathway is Vitamin B6 metabolism - Ampullimonas aquatilis.
KEGG pathway aaqa00750
Class: Metabolism > Metabolism of cofactors and vitamins
